Ubiquinone biosynthesis in Isoalcanivorax pacificus W11-5

Genome GCF_000299335.2 (Gammaproteobacteria); 8 of 9 orthologous groups present.

- UbiC, Chorismate lyase (COG3161; EC 4.1.3.40): S7S_RS17800 (WP_008734725.1, 192 aa)
  chorismate = 4-hydroxybenzoate + pyruvate
- UbiA, 4-hydroxybenzoate polyprenyltransferase (COG0382; EC 2.5.1.39): S7S_RS17805 (WP_035203673.1, 292 aa)
  an all-trans-polyprenyl diphosphate + 4-hydroxybenzoate = a 4-hydroxy-3-(all-trans-polyprenyl)benzoate + diphosphate
- UbiD, 3-polyprenyl-4-hydroxybenzoate decarboxylase catalytic subunit (COG0043; EC 4.1.1.98): S7S_RS02000 (WP_041025903.1, 496 aa)
  a 4-hydroxy-3-(all-trans-polyprenyl)benzoate + H(+) = a 2-(all-trans-polyprenyl)phenol + CO2
- UbiX, 3-polyprenyl-4-hydroxybenzoate decarboxylase partner subunit (COG0163; EC 2.5.1.129): S7S_RS13895 (WP_008734086.1, 206 aa)
  dimethylallyl phosphate + FMNH2 = prenylated FMNH2 + phosphate
- UbiH, 2-polyprenyl-6-methoxyphenol hydroxylase (COG0654; EC 1.14.13.240): S7S_RS00965 (WP_008736077.1, 396 aa), S7S_RS00970 (WP_008736079.1, 405 aa), S7S_RS05360 (WP_035204777.1, 526 aa), S7S_RS05740 (WP_008737870.1, 559 aa)
  a 2-(all-trans-polyprenyl)phenol + NADPH + O2 + H(+) = a 3-(all-trans-polyprenyl)benzene-1,2-diol + NADP(+) + H2O
- AarF, Probable protein kinase of UbiI (COG0661): S7S_RS01625 (WP_041025853.1, 534 aa), S7S_RS03140 (WP_008740363.1, 466 aa), S7S_RS06275 (WP_008739789.1, 423 aa), S7S_RS09225 (WP_008737746.1, 477 aa), S7S_RS09765 (WP_008735476.1, 421 aa), S7S_RS09795 (WP_238582887.1, 564 aa), S7S_RS10855 (WP_082027699.1, 448 aa), S7S_RS13010 (WP_041026002.1, 541 aa)
- UbiG, 2-polyprenyl-6-hydroxyphenol methylase (COG2227; EC 2.1.1.222): S7S_RS03645 (WP_008738205.1, 224 aa), S7S_RS05275 (WP_008737416.1, 234 aa), S7S_RS10830 (WP_008735054.1, 241 aa)
  a 3-(all-trans-polyprenyl)benzene-1,2-diol + S-adenosyl-L-methionine = a 2-methoxy-6-(all-trans-polyprenyl)phenol + S-adenosyl-L-homocysteine + H(+)
- COQ7, Demethoxyubiquinone hydroxylase (COG2941; EC 1.14.99.60): S7S_RS14075 (WP_008734023.1, 222 aa)
  a 5-methoxy-2-methyl-3-(all-trans-polyprenyl)benzene-1,4-diol + AH2 + O2 = a 3-demethylubiquinol + A + H2O
Not found in this genome: COQ4 (COG5031)
